MapMan bin: RNA processing > RNA modification > tRNA maturation > tRNA methylation > tRNA adenine-methyltransferase (TRM13)
Species: Oryza sativa Japonica Group
Database: MapMan bin assignment (MapMan store resource 541)
Identifier: 16.2.4.12.12
Parent bin: RNA processing > RNA modification > tRNA maturation > tRNA methylation

Genes assigned to this bin (1):
- LOC9267457 (tRNA:m(4)X modification enzyme TRM13-like)
